# Multi-process regulation > circadian clock > morning element regulation > CHE repression factor

Organism: Arabidopsis thaliana
Source: MapMan bin assignment (Mercator4 X4, Ensembl Plants 39)

Genes assigned to this bin (2):
- AT5G23280 (TCP family transcription factor)
- TCP11 (TCP family transcription factor)

Identifier: 27.1.4.3
Parent bin: Multi-process regulation > circadian clock > morning element regulation
